Organism: Vibrio palustris. Proteins placed by automatic annotation (unreviewed entries).

Sub-pathway: D-ribose 5-phosphate from D-ribulose 5-phosphate (non-oxidative stage)
Step 1 of 1: ribose-5-phosphate isomerase (EC 5.3.1.6). Genes: rpiA (VPAL9027_03287, A0A1R4B8M9)
  aldehydo-D-ribose 5-phosphate = D-ribulose 5-phosphate [RHEA:14657]

Sub-pathway: D-glyceraldehyde 3-phosphate and beta-D-fructose 6-phosphate from D-ribose 5-phosphate and D-xylulose 5-phosphate (non-oxidative stage)
Step 2 of 3: transaldolase (EC 2.2.1.2). Genes: tal (VPAL9027_02698, A0A1R4B708)
  D-sedoheptulose 7-phosphate + D-glyceraldehyde 3-phosphate = D-erythrose 4-phosphate + beta-D-fructose 6-phosphate [RHEA:17053]

Sub-pathway: D-ribulose 5-phosphate from D-glucose 6-phosphate (oxidative stage)
Step 1 of 3: glucose-6-phosphate dehydrogenase (NADP(+)) (EC 1.1.1.49); glucose-6-phosphate dehydrogenase [NAD(P)(+)] (EC 1.1.1.363). Genes: zwf (VPAL9027_02091, A0A1R4B5C5)
  D-glucose 6-phosphate + NADP(+) = 6-phospho-D-glucono-1,5-lactone + NADPH + H(+) [RHEA:15841]
Step 2 of 3: 6-phosphogluconolactonase (EC 3.1.1.31). Genes: pgl (VPAL9027_02092, A0A1R4B5F1)
  6-phospho-D-glucono-1,5-lactone + H2O = 6-phospho-D-gluconate + H(+) [RHEA:12556]
Step 3 of 3: phosphogluconate dehydrogenase (NADP(+)-dependent, decarboxylating) (EC 1.1.1.44). Genes: gndA (VPAL9027_02093, A0A1R4B5A7)
  6-phospho-D-gluconate + NADP(+) = D-ribulose 5-phosphate + CO2 + NADPH [RHEA:10116]

Pathway: pentose phosphate pathway (carbohydrate degradation) in Vibrio palustris.
